Ribosome biogenesis in eukaryotes - Caballeronia sp. SBC2
KEGG pathway caba03008
Organism: Caballeronia sp. SBC2 (Prokaryotes > Bacteria > Betaproteobacteria > Caballeronia)
Genes are placed on KEGG's reference pathway by orthology. The organism may not use every step.
Class: Genetic Information Processing > Translation

Genes:
- rnc (SBC2_25830): Ribonuclease 3 [K03685; EC 3.1.26.3]
- SBC2_66220: RIO1 family protein [K07178; EC 2.7.11.1]
- orn (SBC2_26530): oligoribonuclease [K13288; EC 3.1.-.-]
